UDP-alpha-D-glucuronate biosynthesis in Actinophytocola xinjiangensis

Class: Nucleotide-sugar biosynthesis. Proteins placed by automatic annotation (unreviewed entries).

Sub-pathway: UDP-alpha-D-glucuronate from UDP-alpha-D-glucose
Step 1 of 1: UDP-glucose 6-dehydrogenase (EC 1.1.1.22). Genes: BLA60_40695 (A0A7Z0WEC6), BLA60_40690 (A0A7Z1AUG9)
  UDP-alpha-D-glucose + 2 NAD(+) + H2O = UDP-alpha-D-glucuronate + 2 NADH + 3 H(+) [RHEA:23596]
